Glycerolipid metabolism in Hucho hucho (part 2 of 2)

Class: Lipid metabolism. Proteins placed by automatic annotation (unreviewed entries).

Member: diacylglycerol kinase (ATP) (EC 2.7.1.107). Genes: ENSHHUG00000024008.1 (A0A4W5MN30), ENSHHUG00000030033.1 (A0A4W5NDK1), ENSHHUG00000032443.1 (A0A4W5NPJ9), ENSHHUG00000031984.1 (A0A4W5NUG0), ENSHHUG00000034267.1 (A0A4W5P8U4), ENSHHUG00000038797.1 (A0A4W5PR35), ENSHHUG00000042220.1 (A0A4W5Q441), ENSHHUG00000047408.1 (A0A4W5R6J7), ENSHHUG00000050940.1 (A0A4W5RQ17)
  1,2-di-(9Z-octadecenoyl)-sn-glycerol + ATP = 1,2-di-(9Z-octadecenoyl)-sn-glycero-3-phosphate + ADP + H(+) [RHEA:40327]
  a 1,2-diacyl-sn-glycerol + ATP = a 1,2-diacyl-sn-glycero-3-phosphate + ADP + H(+) [RHEA:10272]
Member: diacylglycerol kinase (ATP) (EC 2.7.1.107); acylglycerol kinase (EC 2.7.1.94); ceramide kinase (EC 2.7.1.138). Genes: ENSHHUG00000000171.1 (A0A4W5JCB3)
  1,2-di-(9Z-octadecenoyl)-sn-glycerol + ATP = 1,2-di-(9Z-octadecenoyl)-sn-glycero-3-phosphate + ADP + H(+) [RHEA:40327]
  a 1,2-diacyl-sn-glycerol + ATP = a 1,2-diacyl-sn-glycero-3-phosphate + ADP + H(+) [RHEA:10272]
  a monoacylglycerol + ATP = a monoacyl-sn-glycero-3-phosphate + ADP + H(+) [RHEA:19293]
  1-hexadecanoyl-sn-glycerol + ATP = 1-hexadecanoyl-sn-glycero-3-phosphate + ADP + H(+) [RHEA:43308]
  N-(hexanoyl)sphing-4-enine + ATP = N-hexanoylsphing-4-enine 1-phosphate + ADP + H(+) [RHEA:43312]
  2-(5Z,8Z,11Z,14Z-eicosatetraenoyl)-glycerol + ATP = 2-(5Z,8Z,11Z,14Z-eicosatetraenoyl)-sn-glycero-3-phosphate + ADP + H(+) [RHEA:43316]
  a 2-acylglycerol + ATP = a 2-acyl-sn-glycerol 3-phosphate + ADP + H(+) [RHEA:39847]
  a 1-acyl-sn-glycerol + ATP = a 1-acyl-sn-glycero-3-phosphate + ADP + H(+) [RHEA:33747]
  1-(5Z,8Z,11Z,14Z-eicosatetraenoyl)-sn-glycerol + ATP = 1-(5Z,8Z,11Z,14Z-eicosatetraenoyl)-sn-glycero-3-phosphate + ADP + H(+) [RHEA:43328]
  1-(9Z-octadecenoyl)-sn-glycerol + ATP = 1-(9Z-octadecenoyl)-sn-glycero-3-phosphate + ADP + H(+) [RHEA:41079]
  an N-acylsphing-4-enine + ATP = an N-acylsphing-4-enine 1-phosphate + ADP + H(+) [RHEA:17929]
Member: diacylglycerol kinase (ATP) (EC 2.7.1.107); ceramide kinase (EC 2.7.1.138); acylglycerol kinase (EC 2.7.1.94). Genes: ENSHHUG00000000171.1 (A0A4W5J877)
  1,2-di-(9Z-octadecenoyl)-sn-glycerol + ATP = 1,2-di-(9Z-octadecenoyl)-sn-glycero-3-phosphate + ADP + H(+) [RHEA:40327]
  a 1,2-diacyl-sn-glycerol + ATP = a 1,2-diacyl-sn-glycero-3-phosphate + ADP + H(+) [RHEA:10272]
  a 1-acyl-sn-glycerol + ATP = a 1-acyl-sn-glycero-3-phosphate + ADP + H(+) [RHEA:33747]
  1-(5Z,8Z,11Z,14Z-eicosatetraenoyl)-sn-glycerol + ATP = 1-(5Z,8Z,11Z,14Z-eicosatetraenoyl)-sn-glycero-3-phosphate + ADP + H(+) [RHEA:43328]
  1-(9Z-octadecenoyl)-sn-glycerol + ATP = 1-(9Z-octadecenoyl)-sn-glycero-3-phosphate + ADP + H(+) [RHEA:41079]
  an N-acylsphing-4-enine + ATP = an N-acylsphing-4-enine 1-phosphate + ADP + H(+) [RHEA:17929]
  a 2-acylglycerol + ATP = a 2-acyl-sn-glycerol 3-phosphate + ADP + H(+) [RHEA:39847]
  1-hexadecanoyl-sn-glycerol + ATP = 1-hexadecanoyl-sn-glycero-3-phosphate + ADP + H(+) [RHEA:43308]
  N-(hexanoyl)sphing-4-enine + ATP = N-hexanoylsphing-4-enine 1-phosphate + ADP + H(+) [RHEA:43312]
  2-(5Z,8Z,11Z,14Z-eicosatetraenoyl)-glycerol + ATP = 2-(5Z,8Z,11Z,14Z-eicosatetraenoyl)-sn-glycero-3-phosphate + ADP + H(+) [RHEA:43316]
  a monoacylglycerol + ATP = a monoacyl-sn-glycero-3-phosphate + ADP + H(+) [RHEA:19293]
Member: diacylglycerol kinase (ATP) (EC 2.7.1.107); ceramide kinase (EC 2.7.1.138); acylglycerol kinase (EC 2.7.1.94). Genes: ENSHHUG00000000171.1 (A0A4W5JQB5)
  1,2-di-(9Z-octadecenoyl)-sn-glycerol + ATP = 1,2-di-(9Z-octadecenoyl)-sn-glycero-3-phosphate + ADP + H(+) [RHEA:40327]
  a 1,2-diacyl-sn-glycerol + ATP = a 1,2-diacyl-sn-glycero-3-phosphate + ADP + H(+) [RHEA:10272]
  a 1-acyl-sn-glycerol + ATP = a 1-acyl-sn-glycero-3-phosphate + ADP + H(+) [RHEA:33747]
  1-(5Z,8Z,11Z,14Z-eicosatetraenoyl)-sn-glycerol + ATP = 1-(5Z,8Z,11Z,14Z-eicosatetraenoyl)-sn-glycero-3-phosphate + ADP + H(+) [RHEA:43328]
  1-(9Z-octadecenoyl)-sn-glycerol + ATP = 1-(9Z-octadecenoyl)-sn-glycero-3-phosphate + ADP + H(+) [RHEA:41079]
  an N-acylsphing-4-enine + ATP = an N-acylsphing-4-enine 1-phosphate + ADP + H(+) [RHEA:17929]
  1-hexadecanoyl-sn-glycerol + ATP = 1-hexadecanoyl-sn-glycero-3-phosphate + ADP + H(+) [RHEA:43308]
  N-(hexanoyl)sphing-4-enine + ATP = N-hexanoylsphing-4-enine 1-phosphate + ADP + H(+) [RHEA:43312]
  2-(5Z,8Z,11Z,14Z-eicosatetraenoyl)-glycerol + ATP = 2-(5Z,8Z,11Z,14Z-eicosatetraenoyl)-sn-glycero-3-phosphate + ADP + H(+) [RHEA:43316]
  a 2-acylglycerol + ATP = a 2-acyl-sn-glycerol 3-phosphate + ADP + H(+) [RHEA:39847]
  a monoacylglycerol + ATP = a monoacyl-sn-glycero-3-phosphate + ADP + H(+) [RHEA:19293]
Member: diacylglycerol kinase (ATP) (EC 2.7.1.107). Genes: ENSHHUG00000001103.1 (A0A4W5JQM0), ENSHHUG00000022202.1 (A0A4W5MGM1), ENSHHUG00000033390.1 (A0A4W5NY78), ENSHHUG00000038797.1 (A0A4W5Q0N7)
  1,2-di-(9Z-octadecenoyl)-sn-glycerol + ATP = 1,2-di-(9Z-octadecenoyl)-sn-glycero-3-phosphate + ADP + H(+) [RHEA:40327]
  a 1,2-diacyl-sn-glycerol + ATP = a 1,2-diacyl-sn-glycero-3-phosphate + ADP + H(+) [RHEA:10272]
  1-octadecanoyl-2-(5Z,8Z,11Z,14Z-eicosatetraenoyl)-sn-glycerol + ATP = 1-octadecanoyl-2-(5Z,8Z,11Z,14Z-eicosatetraenoyl)-sn-glycero-3-phosphate + ADP + H(+) [RHEA:40323]
Member: diacylglycerol kinase (ATP) (EC 2.7.1.107). Genes: ENSHHUG00000012087.1 (A0A4W5KR06), ENSHHUG00000026289.1 (A0A4W5MUT4), ENSHHUG00000031984.1 (A0A4W5NVW9), ENSHHUG00000048660.1 (A0A4W5RCG3)
  1,2-di-(9Z-octadecenoyl)-sn-glycerol + ATP = 1,2-di-(9Z-octadecenoyl)-sn-glycero-3-phosphate + ADP + H(+) [RHEA:40327]
  a 1,2-diacyl-sn-glycerol + ATP = a 1,2-diacyl-sn-glycero-3-phosphate + ADP + H(+) [RHEA:10272]
  1-octadecanoyl-2-(5Z,8Z,11Z,14Z-eicosatetraenoyl)-sn-glycerol + ATP = 1-octadecanoyl-2-(5Z,8Z,11Z,14Z-eicosatetraenoyl)-sn-glycero-3-phosphate + ADP + H(+) [RHEA:40323]
  1,2-didecanoyl-sn-glycerol + ATP = 1,2-didecanoyl-sn-glycero-3-phosphate + ADP + H(+) [RHEA:43428]
Member: diacylglycerol kinase (ATP) (EC 2.7.1.107); alkylglycerol kinase (EC 2.7.1.93). Genes: ENSHHUG00000038797.1 (A0A4W5Q084)
  1,2-di-(9Z-octadecenoyl)-sn-glycerol + ATP = 1,2-di-(9Z-octadecenoyl)-sn-glycero-3-phosphate + ADP + H(+) [RHEA:40327]
  a 1,2-diacyl-sn-glycerol + ATP = a 1,2-diacyl-sn-glycero-3-phosphate + ADP + H(+) [RHEA:10272]
  1-octadecanoyl-2-(5Z,8Z,11Z,14Z-eicosatetraenoyl)-sn-glycerol + ATP = 1-octadecanoyl-2-(5Z,8Z,11Z,14Z-eicosatetraenoyl)-sn-glycero-3-phosphate + ADP + H(+) [RHEA:40323]
  1,2-didecanoyl-sn-glycerol + ATP = 1,2-didecanoyl-sn-glycero-3-phosphate + ADP + H(+) [RHEA:43428]
  a 1-O-alkyl-sn-glycerol + ATP = a 1-O-alkyl-sn-glycero-3-phosphate + ADP + H(+) [RHEA:16937]
  1-O-hexadecyl-2-acetyl-sn-glycerol + ATP = 1-O-hexadecyl-2-acetyl-sn-glycero-3-phosphate + ADP + H(+) [RHEA:41676]
  1-O-hexadecyl-sn-glycerol + ATP = 1-O-hexadecyl-sn-glycero-3-phosphate + ADP + H(+) [RHEA:41672]
  1-O-alkyl-2-acyl-sn-glycerol + ATP = 1-O-alkyl-2-acyl-sn-glycero-3-phosphate + ADP + H(+) [RHEA:44072]
  1-O-hexadecyl-2-(5Z,8Z,11Z,14Z-eicosatetraenoyl)-sn-glycerol + ATP = 1-O-hexadecyl-2-(5Z,8Z,11Z,14Z-eicosatetraenoyl)-sn-glycero-3-phosphate + ADP + H(+) [RHEA:40403]
  1-hexadecanoyl-2-(9Z-octadecenoyl)-sn-glycerol + ATP = 1-hexadecanoyl-2-(9Z-octadecenoyl)-sn-glycero-3-phosphate + ADP + H(+) [RHEA:43416]
  1-O-hexadecyl-2-(9Z-octadecenoyl)-sn-glycerol + ATP = 1-O-hexadecyl-2-(9Z-octadecenoyl)-sn-glycero-3-phosphate + ADP + H(+) [RHEA:40407]
  1-eicosanoyl-2-(5Z,8Z,11Z,14Z)-eicosatetraenoyl-sn-glycerol + ATP = 1-eicosanoyl-2-(5Z,8Z,11Z,14Z)-eicosatetraenoyl-sn-glycero-3-phosphate + ADP + H(+) [RHEA:40331]
  1,2-di-(5Z,8Z,11Z,14Z)-eicosatetraenoyl-sn-glycerol + ATP = 1,2-di-(5Z,8Z,11Z,14Z)-eicosatetraenoyl-sn-glycero-3-phosphate + ADP + H(+) [RHEA:40351]
  1-hexadecanoyl-2-(5Z,8Z,11Z,14Z-eicosatetraenoyl)-sn-glycerol + ATP = 1-hexadecanoyl-2-(5Z,8Z,11Z,14Z-eicosatetraenoyl)-sn-glycero-3-phosphate + ADP + H(+) [RHEA:40335]
  1-(9Z-octadecenoyl)-2-hexadecanoyl-sn-glycerol + ATP = 1-(9Z)-octadecenoyl-2-hexadecanoyl-sn-glycero-3-phosphate + ADP + H(+) [RHEA:43420]
  1,2-ditetradecanoyl-sn-glycerol + ATP = 1,2-ditetradecanoyl-sn-glycero-3-phosphate + ADP + H(+) [RHEA:43444]
  1-octadecanoyl-2-(4Z,7Z,10Z,13Z,16Z,19Z-docosahexaenoyl)-sn-glycerol + ATP = 1-octadecanoyl-2-(4Z,7Z,10Z,13Z,16Z,19Z-docosahexaenoyl)-sn-glycero-3-phosphate + ADP + H(+) [RHEA:40359]
  1-octadecanoyl-2-(9Z-octadecenoyl)-sn-glycerol + ATP = 1-octadecanoyl-2-(9Z-octadecenoyl)-sn-glycero-3-phosphate + ADP + H(+) [RHEA:43424]
Member: diacylglycerol kinase (ATP) (EC 2.7.1.107); alkylglycerol kinase (EC 2.7.1.93). Genes: ENSHHUG00000033390.1 (A0A4W5NYE3)
  1,2-di-(9Z-octadecenoyl)-sn-glycerol + ATP = 1,2-di-(9Z-octadecenoyl)-sn-glycero-3-phosphate + ADP + H(+) [RHEA:40327]
  a 1,2-diacyl-sn-glycerol + ATP = a 1,2-diacyl-sn-glycero-3-phosphate + ADP + H(+) [RHEA:10272]
  1-octadecanoyl-2-(5Z,8Z,11Z,14Z-eicosatetraenoyl)-sn-glycerol + ATP = 1-octadecanoyl-2-(5Z,8Z,11Z,14Z-eicosatetraenoyl)-sn-glycero-3-phosphate + ADP + H(+) [RHEA:40323]
  1,2-didecanoyl-sn-glycerol + ATP = 1,2-didecanoyl-sn-glycero-3-phosphate + ADP + H(+) [RHEA:43428]
  1-O-hexadecyl-sn-glycerol + ATP = 1-O-hexadecyl-sn-glycero-3-phosphate + ADP + H(+) [RHEA:41672]
  a 1-O-alkyl-sn-glycerol + ATP = a 1-O-alkyl-sn-glycero-3-phosphate + ADP + H(+) [RHEA:16937]
  1-O-alkyl-2-acyl-sn-glycerol + ATP = 1-O-alkyl-2-acyl-sn-glycero-3-phosphate + ADP + H(+) [RHEA:44072]
  1-O-hexadecyl-2-acetyl-sn-glycerol + ATP = 1-O-hexadecyl-2-acetyl-sn-glycero-3-phosphate + ADP + H(+) [RHEA:41676]
  1-O-hexadecyl-2-(9Z-octadecenoyl)-sn-glycerol + ATP = 1-O-hexadecyl-2-(9Z-octadecenoyl)-sn-glycero-3-phosphate + ADP + H(+) [RHEA:40407]
  1-O-hexadecyl-2-(5Z,8Z,11Z,14Z-eicosatetraenoyl)-sn-glycerol + ATP = 1-O-hexadecyl-2-(5Z,8Z,11Z,14Z-eicosatetraenoyl)-sn-glycero-3-phosphate + ADP + H(+) [RHEA:40403]
  1-hexadecanoyl-2-(9Z-octadecenoyl)-sn-glycerol + ATP = 1-hexadecanoyl-2-(9Z-octadecenoyl)-sn-glycero-3-phosphate + ADP + H(+) [RHEA:43416]
  1-hexadecanoyl-2-(5Z,8Z,11Z,14Z-eicosatetraenoyl)-sn-glycerol + ATP = 1-hexadecanoyl-2-(5Z,8Z,11Z,14Z-eicosatetraenoyl)-sn-glycero-3-phosphate + ADP + H(+) [RHEA:40335]
  1,2-di-(5Z,8Z,11Z,14Z)-eicosatetraenoyl-sn-glycerol + ATP = 1,2-di-(5Z,8Z,11Z,14Z)-eicosatetraenoyl-sn-glycero-3-phosphate + ADP + H(+) [RHEA:40351]
  1-eicosanoyl-2-(5Z,8Z,11Z,14Z)-eicosatetraenoyl-sn-glycerol + ATP = 1-eicosanoyl-2-(5Z,8Z,11Z,14Z)-eicosatetraenoyl-sn-glycero-3-phosphate + ADP + H(+) [RHEA:40331]
  1-octadecanoyl-2-(9Z-octadecenoyl)-sn-glycerol + ATP = 1-octadecanoyl-2-(9Z-octadecenoyl)-sn-glycero-3-phosphate + ADP + H(+) [RHEA:43424]
  1-(9Z-octadecenoyl)-2-hexadecanoyl-sn-glycerol + ATP = 1-(9Z)-octadecenoyl-2-hexadecanoyl-sn-glycero-3-phosphate + ADP + H(+) [RHEA:43420]
  1-octadecanoyl-2-(4Z,7Z,10Z,13Z,16Z,19Z-docosahexaenoyl)-sn-glycerol + ATP = 1-octadecanoyl-2-(4Z,7Z,10Z,13Z,16Z,19Z-docosahexaenoyl)-sn-glycero-3-phosphate + ADP + H(+) [RHEA:40359]
  1,2-ditetradecanoyl-sn-glycerol + ATP = 1,2-ditetradecanoyl-sn-glycero-3-phosphate + ADP + H(+) [RHEA:43444]
Member: diacylglycerol kinase (ATP) (EC 2.7.1.107); alkylglycerol kinase (EC 2.7.1.93). Genes: ENSHHUG00000033390.1 (A0A4W5P1R8)
  1,2-di-(9Z-octadecenoyl)-sn-glycerol + ATP = 1,2-di-(9Z-octadecenoyl)-sn-glycero-3-phosphate + ADP + H(+) [RHEA:40327]
  a 1,2-diacyl-sn-glycerol + ATP = a 1,2-diacyl-sn-glycero-3-phosphate + ADP + H(+) [RHEA:10272]
  1-octadecanoyl-2-(5Z,8Z,11Z,14Z-eicosatetraenoyl)-sn-glycerol + ATP = 1-octadecanoyl-2-(5Z,8Z,11Z,14Z-eicosatetraenoyl)-sn-glycero-3-phosphate + ADP + H(+) [RHEA:40323]
  1,2-didecanoyl-sn-glycerol + ATP = 1,2-didecanoyl-sn-glycero-3-phosphate + ADP + H(+) [RHEA:43428]
  1-O-hexadecyl-sn-glycerol + ATP = 1-O-hexadecyl-sn-glycero-3-phosphate + ADP + H(+) [RHEA:41672]
  1-O-alkyl-2-acyl-sn-glycerol + ATP = 1-O-alkyl-2-acyl-sn-glycero-3-phosphate + ADP + H(+) [RHEA:44072]
  1-O-hexadecyl-2-acetyl-sn-glycerol + ATP = 1-O-hexadecyl-2-acetyl-sn-glycero-3-phosphate + ADP + H(+) [RHEA:41676]
  a 1-O-alkyl-sn-glycerol + ATP = a 1-O-alkyl-sn-glycero-3-phosphate + ADP + H(+) [RHEA:16937]
  1-O-hexadecyl-2-(9Z-octadecenoyl)-sn-glycerol + ATP = 1-O-hexadecyl-2-(9Z-octadecenoyl)-sn-glycero-3-phosphate + ADP + H(+) [RHEA:40407]
  1-O-hexadecyl-2-(5Z,8Z,11Z,14Z-eicosatetraenoyl)-sn-glycerol + ATP = 1-O-hexadecyl-2-(5Z,8Z,11Z,14Z-eicosatetraenoyl)-sn-glycero-3-phosphate + ADP + H(+) [RHEA:40403]
  1-hexadecanoyl-2-(9Z-octadecenoyl)-sn-glycerol + ATP = 1-hexadecanoyl-2-(9Z-octadecenoyl)-sn-glycero-3-phosphate + ADP + H(+) [RHEA:43416]
  1-eicosanoyl-2-(5Z,8Z,11Z,14Z)-eicosatetraenoyl-sn-glycerol + ATP = 1-eicosanoyl-2-(5Z,8Z,11Z,14Z)-eicosatetraenoyl-sn-glycero-3-phosphate + ADP + H(+) [RHEA:40331]
  1,2-di-(5Z,8Z,11Z,14Z)-eicosatetraenoyl-sn-glycerol + ATP = 1,2-di-(5Z,8Z,11Z,14Z)-eicosatetraenoyl-sn-glycero-3-phosphate + ADP + H(+) [RHEA:40351]
  1-hexadecanoyl-2-(5Z,8Z,11Z,14Z-eicosatetraenoyl)-sn-glycerol + ATP = 1-hexadecanoyl-2-(5Z,8Z,11Z,14Z-eicosatetraenoyl)-sn-glycero-3-phosphate + ADP + H(+) [RHEA:40335]
  1,2-ditetradecanoyl-sn-glycerol + ATP = 1,2-ditetradecanoyl-sn-glycero-3-phosphate + ADP + H(+) [RHEA:43444]
  1-(9Z-octadecenoyl)-2-hexadecanoyl-sn-glycerol + ATP = 1-(9Z)-octadecenoyl-2-hexadecanoyl-sn-glycero-3-phosphate + ADP + H(+) [RHEA:43420]
  1-octadecanoyl-2-(9Z-octadecenoyl)-sn-glycerol + ATP = 1-octadecanoyl-2-(9Z-octadecenoyl)-sn-glycero-3-phosphate + ADP + H(+) [RHEA:43424]
  1-octadecanoyl-2-(4Z,7Z,10Z,13Z,16Z,19Z-docosahexaenoyl)-sn-glycerol + ATP = 1-octadecanoyl-2-(4Z,7Z,10Z,13Z,16Z,19Z-docosahexaenoyl)-sn-glycero-3-phosphate + ADP + H(+) [RHEA:40359]
Member: diacylglycerol kinase (ATP) (EC 2.7.1.107); alkylglycerol kinase (EC 2.7.1.93). Genes: ENSHHUG00000024424.1 (A0A4W5MPE8)
  1,2-di-(9Z-octadecenoyl)-sn-glycerol + ATP = 1,2-di-(9Z-octadecenoyl)-sn-glycero-3-phosphate + ADP + H(+) [RHEA:40327]
  a 1,2-diacyl-sn-glycerol + ATP = a 1,2-diacyl-sn-glycero-3-phosphate + ADP + H(+) [RHEA:10272]
  1-octadecanoyl-2-(5Z,8Z,11Z,14Z-eicosatetraenoyl)-sn-glycerol + ATP = 1-octadecanoyl-2-(5Z,8Z,11Z,14Z-eicosatetraenoyl)-sn-glycero-3-phosphate + ADP + H(+) [RHEA:40323]
  1,2-didecanoyl-sn-glycerol + ATP = 1,2-didecanoyl-sn-glycero-3-phosphate + ADP + H(+) [RHEA:43428]
  1-O-hexadecyl-2-acetyl-sn-glycerol + ATP = 1-O-hexadecyl-2-acetyl-sn-glycero-3-phosphate + ADP + H(+) [RHEA:41676]
  1-O-hexadecyl-sn-glycerol + ATP = 1-O-hexadecyl-sn-glycero-3-phosphate + ADP + H(+) [RHEA:41672]
  a 1-O-alkyl-sn-glycerol + ATP = a 1-O-alkyl-sn-glycero-3-phosphate + ADP + H(+) [RHEA:16937]
  1-O-alkyl-2-acyl-sn-glycerol + ATP = 1-O-alkyl-2-acyl-sn-glycero-3-phosphate + ADP + H(+) [RHEA:44072]
  1-O-hexadecyl-2-(9Z-octadecenoyl)-sn-glycerol + ATP = 1-O-hexadecyl-2-(9Z-octadecenoyl)-sn-glycero-3-phosphate + ADP + H(+) [RHEA:40407]
  1-O-hexadecyl-2-(5Z,8Z,11Z,14Z-eicosatetraenoyl)-sn-glycerol + ATP = 1-O-hexadecyl-2-(5Z,8Z,11Z,14Z-eicosatetraenoyl)-sn-glycero-3-phosphate + ADP + H(+) [RHEA:40403]
  1-hexadecanoyl-2-(9Z-octadecenoyl)-sn-glycerol + ATP = 1-hexadecanoyl-2-(9Z-octadecenoyl)-sn-glycero-3-phosphate + ADP + H(+) [RHEA:43416]
  1-eicosanoyl-2-(5Z,8Z,11Z,14Z)-eicosatetraenoyl-sn-glycerol + ATP = 1-eicosanoyl-2-(5Z,8Z,11Z,14Z)-eicosatetraenoyl-sn-glycero-3-phosphate + ADP + H(+) [RHEA:40331]
  1,2-di-(5Z,8Z,11Z,14Z)-eicosatetraenoyl-sn-glycerol + ATP = 1,2-di-(5Z,8Z,11Z,14Z)-eicosatetraenoyl-sn-glycero-3-phosphate + ADP + H(+) [RHEA:40351]
  1-hexadecanoyl-2-(5Z,8Z,11Z,14Z-eicosatetraenoyl)-sn-glycerol + ATP = 1-hexadecanoyl-2-(5Z,8Z,11Z,14Z-eicosatetraenoyl)-sn-glycero-3-phosphate + ADP + H(+) [RHEA:40335]
  1,2-ditetradecanoyl-sn-glycerol + ATP = 1,2-ditetradecanoyl-sn-glycero-3-phosphate + ADP + H(+) [RHEA:43444]
  1-octadecanoyl-2-(4Z,7Z,10Z,13Z,16Z,19Z-docosahexaenoyl)-sn-glycerol + ATP = 1-octadecanoyl-2-(4Z,7Z,10Z,13Z,16Z,19Z-docosahexaenoyl)-sn-glycero-3-phosphate + ADP + H(+) [RHEA:40359]
  1-(9Z-octadecenoyl)-2-hexadecanoyl-sn-glycerol + ATP = 1-(9Z)-octadecenoyl-2-hexadecanoyl-sn-glycero-3-phosphate + ADP + H(+) [RHEA:43420]
  1-octadecanoyl-2-(9Z-octadecenoyl)-sn-glycerol + ATP = 1-octadecanoyl-2-(9Z-octadecenoyl)-sn-glycero-3-phosphate + ADP + H(+) [RHEA:43424]
Member: diacylglycerol kinase (ATP) (EC 2.7.1.107); alkylglycerol kinase (EC 2.7.1.93). Genes: ENSHHUG00000029024.1 (A0A4W5NHI0)
  1,2-di-(9Z-octadecenoyl)-sn-glycerol + ATP = 1,2-di-(9Z-octadecenoyl)-sn-glycero-3-phosphate + ADP + H(+) [RHEA:40327]
  a 1,2-diacyl-sn-glycerol + ATP = a 1,2-diacyl-sn-glycero-3-phosphate + ADP + H(+) [RHEA:10272]
  1-octadecanoyl-2-(5Z,8Z,11Z,14Z-eicosatetraenoyl)-sn-glycerol + ATP = 1-octadecanoyl-2-(5Z,8Z,11Z,14Z-eicosatetraenoyl)-sn-glycero-3-phosphate + ADP + H(+) [RHEA:40323]
  1,2-didecanoyl-sn-glycerol + ATP = 1,2-didecanoyl-sn-glycero-3-phosphate + ADP + H(+) [RHEA:43428]
  1-O-hexadecyl-2-acetyl-sn-glycerol + ATP = 1-O-hexadecyl-2-acetyl-sn-glycero-3-phosphate + ADP + H(+) [RHEA:41676]
  1-O-hexadecyl-sn-glycerol + ATP = 1-O-hexadecyl-sn-glycero-3-phosphate + ADP + H(+) [RHEA:41672]
  a 1-O-alkyl-sn-glycerol + ATP = a 1-O-alkyl-sn-glycero-3-phosphate + ADP + H(+) [RHEA:16937]
  1-O-alkyl-2-acyl-sn-glycerol + ATP = 1-O-alkyl-2-acyl-sn-glycero-3-phosphate + ADP + H(+) [RHEA:44072]
  1-O-hexadecyl-2-(9Z-octadecenoyl)-sn-glycerol + ATP = 1-O-hexadecyl-2-(9Z-octadecenoyl)-sn-glycero-3-phosphate + ADP + H(+) [RHEA:40407]
  1-O-hexadecyl-2-(5Z,8Z,11Z,14Z-eicosatetraenoyl)-sn-glycerol + ATP = 1-O-hexadecyl-2-(5Z,8Z,11Z,14Z-eicosatetraenoyl)-sn-glycero-3-phosphate + ADP + H(+) [RHEA:40403]
  1-hexadecanoyl-2-(9Z-octadecenoyl)-sn-glycerol + ATP = 1-hexadecanoyl-2-(9Z-octadecenoyl)-sn-glycero-3-phosphate + ADP + H(+) [RHEA:43416]
  2-(9Z-octadecenoyl)-glycerol + ATP = 2-(9Z-octadecenoyl)-sn-glycero-3-phosphate + ADP + H(+) [RHEA:63328]
  1,2-dihexadecanoyl-sn-glycerol + ATP = 1,2-dihexadecanoyl-sn-glycero-3-phosphate + ADP + H(+) [RHEA:63324]
Member: diacylglycerol kinase (ATP) (EC 2.7.1.107); alkylglycerol kinase (EC 2.7.1.93). Genes: ENSHHUG00000024424.1 (A0A4W5MLJ0)
  1,2-di-(9Z-octadecenoyl)-sn-glycerol + ATP = 1,2-di-(9Z-octadecenoyl)-sn-glycero-3-phosphate + ADP + H(+) [RHEA:40327]
  a 1,2-diacyl-sn-glycerol + ATP = a 1,2-diacyl-sn-glycero-3-phosphate + ADP + H(+) [RHEA:10272]
  1-octadecanoyl-2-(5Z,8Z,11Z,14Z-eicosatetraenoyl)-sn-glycerol + ATP = 1-octadecanoyl-2-(5Z,8Z,11Z,14Z-eicosatetraenoyl)-sn-glycero-3-phosphate + ADP + H(+) [RHEA:40323]
  1,2-didecanoyl-sn-glycerol + ATP = 1,2-didecanoyl-sn-glycero-3-phosphate + ADP + H(+) [RHEA:43428]
  1-O-hexadecyl-2-acetyl-sn-glycerol + ATP = 1-O-hexadecyl-2-acetyl-sn-glycero-3-phosphate + ADP + H(+) [RHEA:41676]
  1-O-hexadecyl-sn-glycerol + ATP = 1-O-hexadecyl-sn-glycero-3-phosphate + ADP + H(+) [RHEA:41672]
  1-O-alkyl-2-acyl-sn-glycerol + ATP = 1-O-alkyl-2-acyl-sn-glycero-3-phosphate + ADP + H(+) [RHEA:44072]
  a 1-O-alkyl-sn-glycerol + ATP = a 1-O-alkyl-sn-glycero-3-phosphate + ADP + H(+) [RHEA:16937]
  1-O-hexadecyl-2-(5Z,8Z,11Z,14Z-eicosatetraenoyl)-sn-glycerol + ATP = 1-O-hexadecyl-2-(5Z,8Z,11Z,14Z-eicosatetraenoyl)-sn-glycero-3-phosphate + ADP + H(+) [RHEA:40403]
  1-hexadecanoyl-2-(9Z-octadecenoyl)-sn-glycerol + ATP = 1-hexadecanoyl-2-(9Z-octadecenoyl)-sn-glycero-3-phosphate + ADP + H(+) [RHEA:43416]
  1-O-hexadecyl-2-(9Z-octadecenoyl)-sn-glycerol + ATP = 1-O-hexadecyl-2-(9Z-octadecenoyl)-sn-glycero-3-phosphate + ADP + H(+) [RHEA:40407]
  1-eicosanoyl-2-(5Z,8Z,11Z,14Z)-eicosatetraenoyl-sn-glycerol + ATP = 1-eicosanoyl-2-(5Z,8Z,11Z,14Z)-eicosatetraenoyl-sn-glycero-3-phosphate + ADP + H(+) [RHEA:40331]
  1-hexadecanoyl-2-(5Z,8Z,11Z,14Z-eicosatetraenoyl)-sn-glycerol + ATP = 1-hexadecanoyl-2-(5Z,8Z,11Z,14Z-eicosatetraenoyl)-sn-glycero-3-phosphate + ADP + H(+) [RHEA:40335]
  1,2-di-(5Z,8Z,11Z,14Z)-eicosatetraenoyl-sn-glycerol + ATP = 1,2-di-(5Z,8Z,11Z,14Z)-eicosatetraenoyl-sn-glycero-3-phosphate + ADP + H(+) [RHEA:40351]
  1-(9Z-octadecenoyl)-2-hexadecanoyl-sn-glycerol + ATP = 1-(9Z)-octadecenoyl-2-hexadecanoyl-sn-glycero-3-phosphate + ADP + H(+) [RHEA:43420]
  1-octadecanoyl-2-(9Z-octadecenoyl)-sn-glycerol + ATP = 1-octadecanoyl-2-(9Z-octadecenoyl)-sn-glycero-3-phosphate + ADP + H(+) [RHEA:43424]
  1,2-ditetradecanoyl-sn-glycerol + ATP = 1,2-ditetradecanoyl-sn-glycero-3-phosphate + ADP + H(+) [RHEA:43444]
  1-octadecanoyl-2-(4Z,7Z,10Z,13Z,16Z,19Z-docosahexaenoyl)-sn-glycerol + ATP = 1-octadecanoyl-2-(4Z,7Z,10Z,13Z,16Z,19Z-docosahexaenoyl)-sn-glycero-3-phosphate + ADP + H(+) [RHEA:40359]
Member: diacylglycerol kinase (ATP) (EC 2.7.1.107); alkylglycerol kinase (EC 2.7.1.93). Genes: ENSHHUG00000029024.1 (A0A4W5NH90)
  1,2-di-(9Z-octadecenoyl)-sn-glycerol + ATP = 1,2-di-(9Z-octadecenoyl)-sn-glycero-3-phosphate + ADP + H(+) [RHEA:40327]
  a 1,2-diacyl-sn-glycerol + ATP = a 1,2-diacyl-sn-glycero-3-phosphate + ADP + H(+) [RHEA:10272]
  1-octadecanoyl-2-(5Z,8Z,11Z,14Z-eicosatetraenoyl)-sn-glycerol + ATP = 1-octadecanoyl-2-(5Z,8Z,11Z,14Z-eicosatetraenoyl)-sn-glycero-3-phosphate + ADP + H(+) [RHEA:40323]
  1,2-didecanoyl-sn-glycerol + ATP = 1,2-didecanoyl-sn-glycero-3-phosphate + ADP + H(+) [RHEA:43428]
  1-O-hexadecyl-2-acetyl-sn-glycerol + ATP = 1-O-hexadecyl-2-acetyl-sn-glycero-3-phosphate + ADP + H(+) [RHEA:41676]
  1-O-hexadecyl-sn-glycerol + ATP = 1-O-hexadecyl-sn-glycero-3-phosphate + ADP + H(+) [RHEA:41672]
  1-O-alkyl-2-acyl-sn-glycerol + ATP = 1-O-alkyl-2-acyl-sn-glycero-3-phosphate + ADP + H(+) [RHEA:44072]
  a 1-O-alkyl-sn-glycerol + ATP = a 1-O-alkyl-sn-glycero-3-phosphate + ADP + H(+) [RHEA:16937]
  1-O-hexadecyl-2-(5Z,8Z,11Z,14Z-eicosatetraenoyl)-sn-glycerol + ATP = 1-O-hexadecyl-2-(5Z,8Z,11Z,14Z-eicosatetraenoyl)-sn-glycero-3-phosphate + ADP + H(+) [RHEA:40403]
  1-hexadecanoyl-2-(9Z-octadecenoyl)-sn-glycerol + ATP = 1-hexadecanoyl-2-(9Z-octadecenoyl)-sn-glycero-3-phosphate + ADP + H(+) [RHEA:43416]
  1-O-hexadecyl-2-(9Z-octadecenoyl)-sn-glycerol + ATP = 1-O-hexadecyl-2-(9Z-octadecenoyl)-sn-glycero-3-phosphate + ADP + H(+) [RHEA:40407]
  2-(9Z-octadecenoyl)-glycerol + ATP = 2-(9Z-octadecenoyl)-sn-glycero-3-phosphate + ADP + H(+) [RHEA:63328]
  1,2-dihexadecanoyl-sn-glycerol + ATP = 1,2-dihexadecanoyl-sn-glycero-3-phosphate + ADP + H(+) [RHEA:63324]
Member: diacylglycerol kinase (ATP) (EC 2.7.1.107); alkylglycerol kinase (EC 2.7.1.93). Genes: ENSHHUG00000024424.1 (A0A4W5MKP8)
  1,2-di-(9Z-octadecenoyl)-sn-glycerol + ATP = 1,2-di-(9Z-octadecenoyl)-sn-glycero-3-phosphate + ADP + H(+) [RHEA:40327]
  a 1,2-diacyl-sn-glycerol + ATP = a 1,2-diacyl-sn-glycero-3-phosphate + ADP + H(+) [RHEA:10272]
  1-octadecanoyl-2-(5Z,8Z,11Z,14Z-eicosatetraenoyl)-sn-glycerol + ATP = 1-octadecanoyl-2-(5Z,8Z,11Z,14Z-eicosatetraenoyl)-sn-glycero-3-phosphate + ADP + H(+) [RHEA:40323]
  1,2-didecanoyl-sn-glycerol + ATP = 1,2-didecanoyl-sn-glycero-3-phosphate + ADP + H(+) [RHEA:43428]
  1-O-hexadecyl-2-acetyl-sn-glycerol + ATP = 1-O-hexadecyl-2-acetyl-sn-glycero-3-phosphate + ADP + H(+) [RHEA:41676]
  1-O-alkyl-2-acyl-sn-glycerol + ATP = 1-O-alkyl-2-acyl-sn-glycero-3-phosphate + ADP + H(+) [RHEA:44072]
  1-O-hexadecyl-sn-glycerol + ATP = 1-O-hexadecyl-sn-glycero-3-phosphate + ADP + H(+) [RHEA:41672]
  a 1-O-alkyl-sn-glycerol + ATP = a 1-O-alkyl-sn-glycero-3-phosphate + ADP + H(+) [RHEA:16937]
  1-O-hexadecyl-2-(9Z-octadecenoyl)-sn-glycerol + ATP = 1-O-hexadecyl-2-(9Z-octadecenoyl)-sn-glycero-3-phosphate + ADP + H(+) [RHEA:40407]
  1-O-hexadecyl-2-(5Z,8Z,11Z,14Z-eicosatetraenoyl)-sn-glycerol + ATP = 1-O-hexadecyl-2-(5Z,8Z,11Z,14Z-eicosatetraenoyl)-sn-glycero-3-phosphate + ADP + H(+) [RHEA:40403]
  1-hexadecanoyl-2-(9Z-octadecenoyl)-sn-glycerol + ATP = 1-hexadecanoyl-2-(9Z-octadecenoyl)-sn-glycero-3-phosphate + ADP + H(+) [RHEA:43416]
  1,2-di-(5Z,8Z,11Z,14Z)-eicosatetraenoyl-sn-glycerol + ATP = 1,2-di-(5Z,8Z,11Z,14Z)-eicosatetraenoyl-sn-glycero-3-phosphate + ADP + H(+) [RHEA:40351]
  1-eicosanoyl-2-(5Z,8Z,11Z,14Z)-eicosatetraenoyl-sn-glycerol + ATP = 1-eicosanoyl-2-(5Z,8Z,11Z,14Z)-eicosatetraenoyl-sn-glycero-3-phosphate + ADP + H(+) [RHEA:40331]
  1-hexadecanoyl-2-(5Z,8Z,11Z,14Z-eicosatetraenoyl)-sn-glycerol + ATP = 1-hexadecanoyl-2-(5Z,8Z,11Z,14Z-eicosatetraenoyl)-sn-glycero-3-phosphate + ADP + H(+) [RHEA:40335]
  1,2-ditetradecanoyl-sn-glycerol + ATP = 1,2-ditetradecanoyl-sn-glycero-3-phosphate + ADP + H(+) [RHEA:43444]
  1-(9Z-octadecenoyl)-2-hexadecanoyl-sn-glycerol + ATP = 1-(9Z)-octadecenoyl-2-hexadecanoyl-sn-glycero-3-phosphate + ADP + H(+) [RHEA:43420]
  1-octadecanoyl-2-(9Z-octadecenoyl)-sn-glycerol + ATP = 1-octadecanoyl-2-(9Z-octadecenoyl)-sn-glycero-3-phosphate + ADP + H(+) [RHEA:43424]
  1-octadecanoyl-2-(4Z,7Z,10Z,13Z,16Z,19Z-docosahexaenoyl)-sn-glycerol + ATP = 1-octadecanoyl-2-(4Z,7Z,10Z,13Z,16Z,19Z-docosahexaenoyl)-sn-glycero-3-phosphate + ADP + H(+) [RHEA:40359]
Member: diacylglycerol kinase (ATP) (EC 2.7.1.107); alkylglycerol kinase (EC 2.7.1.93). Genes: ENSHHUG00000038797.1 (A0A4W5PUL0)
  1,2-di-(9Z-octadecenoyl)-sn-glycerol + ATP = 1,2-di-(9Z-octadecenoyl)-sn-glycero-3-phosphate + ADP + H(+) [RHEA:40327]
  a 1,2-diacyl-sn-glycerol + ATP = a 1,2-diacyl-sn-glycero-3-phosphate + ADP + H(+) [RHEA:10272]
  1-octadecanoyl-2-(5Z,8Z,11Z,14Z-eicosatetraenoyl)-sn-glycerol + ATP = 1-octadecanoyl-2-(5Z,8Z,11Z,14Z-eicosatetraenoyl)-sn-glycero-3-phosphate + ADP + H(+) [RHEA:40323]
  1,2-didecanoyl-sn-glycerol + ATP = 1,2-didecanoyl-sn-glycero-3-phosphate + ADP + H(+) [RHEA:43428]
  1-O-alkyl-2-acyl-sn-glycerol + ATP = 1-O-alkyl-2-acyl-sn-glycero-3-phosphate + ADP + H(+) [RHEA:44072]
  a 1-O-alkyl-sn-glycerol + ATP = a 1-O-alkyl-sn-glycero-3-phosphate + ADP + H(+) [RHEA:16937]
  1-O-hexadecyl-sn-glycerol + ATP = 1-O-hexadecyl-sn-glycero-3-phosphate + ADP + H(+) [RHEA:41672]
  1-O-hexadecyl-2-acetyl-sn-glycerol + ATP = 1-O-hexadecyl-2-acetyl-sn-glycero-3-phosphate + ADP + H(+) [RHEA:41676]
  1-O-hexadecyl-2-(9Z-octadecenoyl)-sn-glycerol + ATP = 1-O-hexadecyl-2-(9Z-octadecenoyl)-sn-glycero-3-phosphate + ADP + H(+) [RHEA:40407]
  1-O-hexadecyl-2-(5Z,8Z,11Z,14Z-eicosatetraenoyl)-sn-glycerol + ATP = 1-O-hexadecyl-2-(5Z,8Z,11Z,14Z-eicosatetraenoyl)-sn-glycero-3-phosphate + ADP + H(+) [RHEA:40403]
  1-hexadecanoyl-2-(9Z-octadecenoyl)-sn-glycerol + ATP = 1-hexadecanoyl-2-(9Z-octadecenoyl)-sn-glycero-3-phosphate + ADP + H(+) [RHEA:43416]
  1-hexadecanoyl-2-(5Z,8Z,11Z,14Z-eicosatetraenoyl)-sn-glycerol + ATP = 1-hexadecanoyl-2-(5Z,8Z,11Z,14Z-eicosatetraenoyl)-sn-glycero-3-phosphate + ADP + H(+) [RHEA:40335]
  1,2-di-(5Z,8Z,11Z,14Z)-eicosatetraenoyl-sn-glycerol + ATP = 1,2-di-(5Z,8Z,11Z,14Z)-eicosatetraenoyl-sn-glycero-3-phosphate + ADP + H(+) [RHEA:40351]
  1-eicosanoyl-2-(5Z,8Z,11Z,14Z)-eicosatetraenoyl-sn-glycerol + ATP = 1-eicosanoyl-2-(5Z,8Z,11Z,14Z)-eicosatetraenoyl-sn-glycero-3-phosphate + ADP + H(+) [RHEA:40331]
  1-octadecanoyl-2-(4Z,7Z,10Z,13Z,16Z,19Z-docosahexaenoyl)-sn-glycerol + ATP = 1-octadecanoyl-2-(4Z,7Z,10Z,13Z,16Z,19Z-docosahexaenoyl)-sn-glycero-3-phosphate + ADP + H(+) [RHEA:40359]
  1-octadecanoyl-2-(9Z-octadecenoyl)-sn-glycerol + ATP = 1-octadecanoyl-2-(9Z-octadecenoyl)-sn-glycero-3-phosphate + ADP + H(+) [RHEA:43424]
  1-(9Z-octadecenoyl)-2-hexadecanoyl-sn-glycerol + ATP = 1-(9Z)-octadecenoyl-2-hexadecanoyl-sn-glycero-3-phosphate + ADP + H(+) [RHEA:43420]
  1,2-ditetradecanoyl-sn-glycerol + ATP = 1,2-ditetradecanoyl-sn-glycero-3-phosphate + ADP + H(+) [RHEA:43444]
Member: diacylglycerol kinase (ATP) (EC 2.7.1.107). Genes: ENSHHUG00000050472.1 (A0A4W5RM92)
  1,2-di-(9Z-octadecenoyl)-sn-glycerol + ATP = 1,2-di-(9Z-octadecenoyl)-sn-glycero-3-phosphate + ADP + H(+) [RHEA:40327]
  a 1,2-diacyl-sn-glycerol + ATP = a 1,2-diacyl-sn-glycero-3-phosphate + ADP + H(+) [RHEA:10272]
  1-octadecanoyl-2-(9Z,12Z)-octadecadienoyl-sn-glycerol + ATP = 1-octadecanoyl-2-(9Z,12Z-octadecadienoyl)-sn-glycero-3-phosphate + ADP + H(+) [RHEA:40339]
  1-eicosanoyl-2-(5Z,8Z,11Z,14Z)-eicosatetraenoyl-sn-glycerol + ATP = 1-eicosanoyl-2-(5Z,8Z,11Z,14Z)-eicosatetraenoyl-sn-glycero-3-phosphate + ADP + H(+) [RHEA:40331]
  1-hexadecanoyl-2-(5Z,8Z,11Z,14Z-eicosatetraenoyl)-sn-glycerol + ATP = 1-hexadecanoyl-2-(5Z,8Z,11Z,14Z-eicosatetraenoyl)-sn-glycero-3-phosphate + ADP + H(+) [RHEA:40335]
  1,2-di-(5Z,8Z,11Z,14Z)-eicosatetraenoyl-sn-glycerol + ATP = 1,2-di-(5Z,8Z,11Z,14Z)-eicosatetraenoyl-sn-glycero-3-phosphate + ADP + H(+) [RHEA:40351]
  1,2-di-(9Z,12Z-octadecadienoyl)-sn-glycerol + ATP = 1,2-di-(9Z,12Z-octadecadienoyl)-sn-glycero-3-phosphate + ADP + H(+) [RHEA:40355]
Member: diacylglycerol kinase (ATP) (EC 2.7.1.107). Genes: ENSHHUG00000045536.1 (A0A4W5QKA1)
  1,2-di-(9Z-octadecenoyl)-sn-glycerol + ATP = 1,2-di-(9Z-octadecenoyl)-sn-glycero-3-phosphate + ADP + H(+) [RHEA:40327]
  a 1,2-diacyl-sn-glycerol + ATP = a 1,2-diacyl-sn-glycero-3-phosphate + ADP + H(+) [RHEA:10272]
  1-octadecanoyl-2-(9Z,12Z)-octadecadienoyl-sn-glycerol + ATP = 1-octadecanoyl-2-(9Z,12Z-octadecadienoyl)-sn-glycero-3-phosphate + ADP + H(+) [RHEA:40339]
  1-hexadecanoyl-2-(5Z,8Z,11Z,14Z-eicosatetraenoyl)-sn-glycerol + ATP = 1-hexadecanoyl-2-(5Z,8Z,11Z,14Z-eicosatetraenoyl)-sn-glycero-3-phosphate + ADP + H(+) [RHEA:40335]
  1,2-di-(5Z,8Z,11Z,14Z)-eicosatetraenoyl-sn-glycerol + ATP = 1,2-di-(5Z,8Z,11Z,14Z)-eicosatetraenoyl-sn-glycero-3-phosphate + ADP + H(+) [RHEA:40351]
  1-eicosanoyl-2-(5Z,8Z,11Z,14Z)-eicosatetraenoyl-sn-glycerol + ATP = 1-eicosanoyl-2-(5Z,8Z,11Z,14Z)-eicosatetraenoyl-sn-glycero-3-phosphate + ADP + H(+) [RHEA:40331]
  1,2-di-(9Z,12Z-octadecadienoyl)-sn-glycerol + ATP = 1,2-di-(9Z,12Z-octadecadienoyl)-sn-glycero-3-phosphate + ADP + H(+) [RHEA:40355]
Member: diacylglycerol kinase (ATP) (EC 2.7.1.107); alkylglycerol kinase (EC 2.7.1.93). Genes: ENSHHUG00000034267.1 (A0A4W5PAF4)
  1,2-di-(9Z-octadecenoyl)-sn-glycerol + ATP = 1,2-di-(9Z-octadecenoyl)-sn-glycero-3-phosphate + ADP + H(+) [RHEA:40327]
  a 1,2-diacyl-sn-glycerol + ATP = a 1,2-diacyl-sn-glycero-3-phosphate + ADP + H(+) [RHEA:10272]
  1-O-hexadecyl-2-acetyl-sn-glycerol + ATP = 1-O-hexadecyl-2-acetyl-sn-glycero-3-phosphate + ADP + H(+) [RHEA:41676]
  1-O-alkyl-2-acyl-sn-glycerol + ATP = 1-O-alkyl-2-acyl-sn-glycero-3-phosphate + ADP + H(+) [RHEA:44072]
  1-O-hexadecyl-sn-glycerol + ATP = 1-O-hexadecyl-sn-glycero-3-phosphate + ADP + H(+) [RHEA:41672]
  a 1-O-alkyl-sn-glycerol + ATP = a 1-O-alkyl-sn-glycero-3-phosphate + ADP + H(+) [RHEA:16937]
  1-O-hexadecyl-2-(9Z-octadecenoyl)-sn-glycerol + ATP = 1-O-hexadecyl-2-(9Z-octadecenoyl)-sn-glycero-3-phosphate + ADP + H(+) [RHEA:40407]
  1-O-hexadecyl-2-(5Z,8Z,11Z,14Z-eicosatetraenoyl)-sn-glycerol + ATP = 1-O-hexadecyl-2-(5Z,8Z,11Z,14Z-eicosatetraenoyl)-sn-glycero-3-phosphate + ADP + H(+) [RHEA:40403]
  1-hexadecanoyl-2-(9Z-octadecenoyl)-sn-glycerol + ATP = 1-hexadecanoyl-2-(9Z-octadecenoyl)-sn-glycero-3-phosphate + ADP + H(+) [RHEA:43416]
  2-(9Z-octadecenoyl)-glycerol + ATP = 2-(9Z-octadecenoyl)-sn-glycero-3-phosphate + ADP + H(+) [RHEA:63328]
  1,2-dihexadecanoyl-sn-glycerol + ATP = 1,2-dihexadecanoyl-sn-glycero-3-phosphate + ADP + H(+) [RHEA:63324]
Member: retinol O-fatty-acyltransferase (EC 2.3.1.76); diacylglycerol O-acyltransferase (EC 2.3.1.20). Genes: ENSHHUG00000043270.1 (A0A4W5QCH8)
  1-O-(9Z-octadecenyl)-glycerol + (9Z)-octadecenoyl-CoA = 1-O-(9Z-octadecyl)-3-(9Z-octadecenoyl)-glycerol + CoA [RHEA:55340]
  2-(9Z-octadecenoyl)-glycerol + hexadecanoyl-CoA = 1-hexadecanoyl-2-(9Z-octadecenoyl)-sn-glycerol + CoA [RHEA:38071]
  1,2-di-(9Z-octadecenoyl)-glycerol + (9Z)-octadecenoate + H(+) = 1,2,3-tri-(9Z-octadecenoyl)-glycerol + H2O [RHEA:38379]
  all-trans-retinol + an acyl-CoA = an all-trans-retinyl ester + CoA [RHEA:11488]
  1,2-di-(9Z-octadecenoyl)-sn-glycerol + hexadecanoyl-CoA = 1,2-di-(9Z)-octadecenoyl-3-hexadecanoyl-sn-glycerol + CoA [RHEA:38163]
  hexadecan-1-ol + hexadecanoyl-CoA = hexadecyl hexadecanoate + CoA [RHEA:38167]
  1,2-di-(9Z-octadecenoyl)-sn-glycerol + (9Z)-octadecenoyl-CoA = 1,2,3-tri-(9Z-octadecenoyl)-glycerol + CoA [RHEA:38219]
  13-cis-retinol + hexadecanoyl-CoA = 13-cis-retinyl hexadecanoate + CoA [RHEA:55296]
  1-octadecanoyl-2-(5Z,8Z,11Z,14Z-eicosatetraenoyl)-sn-glycerol + (9Z)-octadecenoyl-CoA = 1-octadecanoyl-2-(5Z,8Z,11Z,14Z)-eicosatetraenoyl-3-(9Z)-octadecenoyl-sn-glycerol + CoA [RHEA:38307]
  2,3-di-(9Z)-octadecenoyl-sn-glycerol + (9Z)-octadecenoyl-CoA = 1,2,3-tri-(9Z-octadecenoyl)-glycerol + CoA [RHEA:38439]
  hexadecane-1,2-diol + hexadecanoyl-CoA = 2-hydroxyhexadecyl hexadecanoate + CoA [RHEA:38171]
  1-O-(9Z-octadecyl)-3-(9Z-octadecenoyl)-glycerol + (9Z)-octadecenoyl-CoA = 1-O-(9Z-octadecenyl)-2,3-di-(9Z-octadecenoyl)glycerol + CoA [RHEA:55344]
  an acyl-CoA + a 1,2-diacyl-sn-glycerol = a triacyl-sn-glycerol + CoA [RHEA:10868]
  hexadecane-1,2-diol + 2 hexadecanoyl-CoA = 1,2-O,O-dihexadecanoyl-1,2-hexadecanediol + 2 CoA [RHEA:38211]
  2-(9Z-octadecenoyl)-glycerol + (9Z)-octadecenoyl-CoA = 1,2-di-(9Z-octadecenoyl)-sn-glycerol + CoA [RHEA:37911]
  1-(9Z-octadecenoyl)-glycerol + (9Z)-octadecenoyl-CoA = 1,2-di-(9Z-octadecenoyl)-glycerol + CoA [RHEA:37915]
  1,3-di-(9Z-octadecenoyl)-glycerol + (9Z)-octadecenoyl-CoA = 1,2,3-tri-(9Z-octadecenoyl)-glycerol + CoA [RHEA:38435]
  all-trans-retinol + hexadecanoyl-CoA = all-trans-retinyl hexadecanoate + CoA [RHEA:38175]
Member: diacylglycerol O-acyltransferase (EC 2.3.1.20); retinol O-fatty-acyltransferase (EC 2.3.1.76). Genes: ENSHHUG00000026215.1 (A0A4W5MV40)
  1-O-(9Z-octadecyl)-3-(9Z-octadecenoyl)-glycerol + (9Z)-octadecenoyl-CoA = 1-O-(9Z-octadecenyl)-2,3-di-(9Z-octadecenoyl)glycerol + CoA [RHEA:55344]
  1-O-(9Z-octadecenyl)-glycerol + (9Z)-octadecenoyl-CoA = 1-O-(9Z-octadecyl)-3-(9Z-octadecenoyl)-glycerol + CoA [RHEA:55340]
  an acyl-CoA + a 1,2-diacyl-sn-glycerol = a triacyl-sn-glycerol + CoA [RHEA:10868]
  2-(9Z-octadecenoyl)-glycerol + (9Z)-octadecenoyl-CoA = 1,2-di-(9Z-octadecenoyl)-sn-glycerol + CoA [RHEA:37911]
  1-(9Z-octadecenoyl)-glycerol + (9Z)-octadecenoyl-CoA = 1,2-di-(9Z-octadecenoyl)-glycerol + CoA [RHEA:37915]
  1,3-di-(9Z-octadecenoyl)-glycerol + (9Z)-octadecenoyl-CoA = 1,2,3-tri-(9Z-octadecenoyl)-glycerol + CoA [RHEA:38435]
  1,2-di-(9Z-octadecenoyl)-glycerol + (9Z)-octadecenoate + H(+) = 1,2,3-tri-(9Z-octadecenoyl)-glycerol + H2O [RHEA:38379]
  2-(9Z-octadecenoyl)-glycerol + hexadecanoyl-CoA = 1-hexadecanoyl-2-(9Z-octadecenoyl)-sn-glycerol + CoA [RHEA:38071]
  1,2-di-(9Z-octadecenoyl)-sn-glycerol + hexadecanoyl-CoA = 1,2-di-(9Z)-octadecenoyl-3-hexadecanoyl-sn-glycerol + CoA [RHEA:38163]
  1,2-di-(9Z-octadecenoyl)-sn-glycerol + (9Z)-octadecenoyl-CoA = 1,2,3-tri-(9Z-octadecenoyl)-glycerol + CoA [RHEA:38219]
  all-trans-retinol + hexadecanoyl-CoA = all-trans-retinyl hexadecanoate + CoA [RHEA:38175]
  13-cis-retinol + hexadecanoyl-CoA = 13-cis-retinyl hexadecanoate + CoA [RHEA:55296]
  hexadecane-1,2-diol + hexadecanoyl-CoA = 2-hydroxyhexadecyl hexadecanoate + CoA [RHEA:38171]
  hexadecane-1,2-diol + 2 hexadecanoyl-CoA = 1,2-O,O-dihexadecanoyl-1,2-hexadecanediol + 2 CoA [RHEA:38211]
  all-trans-retinol + an acyl-CoA = an all-trans-retinyl ester + CoA [RHEA:11488]
  2,3-di-(9Z)-octadecenoyl-sn-glycerol + (9Z)-octadecenoyl-CoA = 1,2,3-tri-(9Z-octadecenoyl)-glycerol + CoA [RHEA:38439]
  1-octadecanoyl-2-(5Z,8Z,11Z,14Z-eicosatetraenoyl)-sn-glycerol + (9Z)-octadecenoyl-CoA = 1-octadecanoyl-2-(5Z,8Z,11Z,14Z)-eicosatetraenoyl-3-(9Z)-octadecenoyl-sn-glycerol + CoA [RHEA:38307]
  hexadecan-1-ol + hexadecanoyl-CoA = hexadecyl hexadecanoate + CoA [RHEA:38167]
Other members. Genes: ENSHHUG00000014694.1 (A0A4W5LC24)
